# Pentose and glucuronate interconversions - Miniopterus natalensis (Natal long-fingered bat)
KEGG pathway mna00040
Organism: Miniopterus natalensis (Natal long-fingered bat) (Eukaryotes > Animals > Mammals > Chiroptera)
The steps and any description are KEGG's general ones. This genome's genes are matched to them by orthology.
Class: Metabolism > Carbohydrate metabolism

## Glucuronate pathway (uronate pathway) (module M00014, complete in this genome)
Step 1: UDP-glucose <=> UDP-glucuronate. UDP-glucose + H2O + 2 NAD+ <=> UDP-glucuronate + 2 NADH + 2 H+ (R00286, EC 1.1.1.22). Catalysed by UDPglucose 6-dehydrogenase: UGDH (107532240).
Step 2: UDP-glucuronate <=> beta-D-Glucuronoside. UDP-glucuronate + ROH <=> UDP + beta-D-Glucuronoside (R01383, EC 2.4.1.17). Catalysed by glucuronosyltransferase: 107526767, 107530731, 107530733, 107541922, UGT2A2 (107541929), 107541931, 107545721, 107545856.
Step 3: beta-D-Glucuronoside => D-Glucuronate. H2O + beta-D-Glucuronoside <=> D-Glucuronate + Alcohol (R01478, EC 3.2.1.31). Catalysed by beta-glucuronidase: GUSB (107524379); klotho: KL (107526940).
Step 4: D-Glucuronate <=> L-Gulonate. L-Gulonate + NADP+ <=> D-Glucuronate + NADPH + H+ (R01481, EC 1.1.1.2). Catalysed by alcohol dehydrogenase (NADP+): AKR1A1 (107526721).
Step 5: L-Gulonate <=> 3-Dehydro-L-gulonate. L-Gulonate + NAD+ <=> 3-Dehydro-L-gulonate + NADH + H+ (R02640, EC 1.1.1.45). Catalysed by L-gulonate 3-dehydrogenase: CRYL1 (107529957).
Step 6: 3-Dehydro-L-gulonate <=> L-Xylulose. Reaction R01905. No gene is listed for this step.
Step 7: L-Xylulose <=> Xylitol. Xylitol + NADP+ <=> L-Xylulose + NADPH + H+ (R01904, EC 1.1.1.10). Catalysed by L-xylulose reductase: DCXR (107539039).
Step 8: Xylitol <=> D-Xylulose. Xylitol + NAD+ <=> D-Xylulose + NADH + H+ (R01896, EC 1.1.1.14). Catalysed by L-iditol 2-dehydrogenase: SORD (107535800).
Step 9: D-Xylulose <=> D-Xylulose 5-phosphate. ATP + D-Xylulose <=> ADP + D-Xylulose 5-phosphate (R01639, EC 2.7.1.17). Catalysed by xylulokinase: XYLB (107524304).

## Further reactions
- D-Glucose 1-phosphate => UDP-glucose. UTP + D-Glucose 1-phosphate <=> Diphosphate + UDP-glucose (R00289, EC 2.7.7.9). Catalysed by UTP--glucose-1-phosphate uridylyltransferase: UGP2 (107545967).
- Xylitol <=> D-Xylose. Xylitol + NADP+ <=> D-Xylose + NADPH + H+ (R01431, EC 1.1.1.21). Catalysed by aldehyde reductase: AKR1B1 (107544356), AKR1B10 (107544458).
- D-Xylose => D-Xylonolactone. D-Xylose + NADP+ <=> D-Xylonolactone + NADPH + H+ (R01430, EC 1.1.1.179). Catalysed by dihydrodiol dehydrogenase / D-xylose 1-dehydrogenase (NADP): DHDH (107531900).
- D-Ribulose 5-phosphate <=> D-Xylulose 5-phosphate (R01529, EC 5.1.3.1). Catalysed by ribulose-phosphate 3-epimerase: RPE (107524727).
- D-Ribulose <=> D-Ribulose 5-phosphate. ATP + D-Ribulose <=> ADP + D-Ribulose 5-phosphate (R01526, EC 2.7.1.47). Catalysed by D-ribulokinase: FGGY (107531757).
- L-Arabitol <=> L-Arabinose. L-Arabitol + NAD+ <=> L-Arabinose + NADH + H+ (R01758, EC 1.1.1.21). Catalysed by aldehyde reductase: AKR1B1, AKR1B10.
- L-Arabitol <=> L-Arabinose. L-Arabitol + NADP+ <=> L-Arabinose + NADPH + H+ (R01759, EC 1.1.1.21). Catalysed by aldehyde reductase: AKR1B1, AKR1B10.
- D-Ribitol 5-phosphate <=> CDP-ribitol. CTP + D-Ribitol 5-phosphate <=> Diphosphate + CDP-ribitol (R02921, EC 2.7.7.40). Catalysed by D-ribitol-5-phosphate cytidylyltransferase: CRPPA (107541632).

## Modules complete in this genome
- Glucuronate pathway (uronate pathway) (M00014)
